A KEGG organism pathway
Organism: Mandrillus leucophaeus (drill) (Eukaryotes > Animals > Mammals > Primates) (part 1 of 2)
Derived from the reference map by orthology, which does not show that the pathway is active here.

Interactions and regulation (reference wiring, genes placed by orthology):
* Protein binds UBA52 group (UBA52, RPS27A, UBB, 105531859 [RP-L40e], 105535607 [RP-L40e], 105536598 [RP-S27Ae]).
* PRNP inhibits the complex of PSMA6 group (PSMA6, PSMA2, PSMA4, PSMA8, PSMA7, PSMA5, PSMA1, PSMA3, PSMB6, PSMB7, PSMB3, PSMB2, PSMB5, PSMB1, PSMB4) + PSMC2 group (PSMC2, PSMC1, PSMC4, PSMC6, PSMC3, PSMC5, PSMD2, PSMD1, PSMD3, PSMD9, PSMD12, PSMD11, PSMD6, PSMD7, PSMD13, PSMD4, PSMD14, PSMD8, ADRM1, SEM1).
* SOD1/105537633 [SOD1] inhibits the complex of PSMA6 group + PSMC2 group.
* SNCA inhibits the complex of PSMA6 group + PSMC2 group.
* Amyloid beta protein 40/Amyloid beta protein 42 inhibits the complex of PSMA6 group + PSMC2 group.
* HTT inhibits the complex of PSMA6 group + PSMC2 group.
* TARDBP indirectly activates PSMA6 group.
* Amyloid beta protein 40/Amyloid beta protein 42 activates CHRM1/CHRM3/CHRM5 and GRIN1 group (GRIN1, GRIN2A, GRIN2B, GRIN2C, GRIN2D).
* Amyloid beta protein 40/Amyloid beta protein 42 indirectly activates GRM5.
* CHRM1/CHRM3/CHRM5 activates GNAQ.
* GNAQ activates PLCB2 group (PLCB2, PLCB3, PLCB1, PLCB4, PLCG1).
* PLCB2 group activates Diacylglycerol and D-myo-Inositol 1,4,5-trisphosphate.
* Diacylglycerol activates PRKCA/PRKCB/PRKCG.
* PRKCA/PRKCB/PRKCG inhibits TRPC3.
* D-myo-Inositol 1,4,5-trisphosphate activates ITPR1/ITPR2/ITPR3.
* GRM5 activates GNAQ.
* Acetylcholine activates CHRM1/CHRM3/CHRM5.
* SPTBN2 inhibits GRM1 by phosphorylation.
* GRM1 activates GNAQ.
* UBE2L3 group (UBE2L3, UBE2L6, 105532611 [UBE2L3], 105540819 [UBE2L3]) binds UBA52 group.
* PRNP indirectly activates GRIN1 group.
* PSEN1/PSEN2 activates ITPR1/ITPR2/ITPR3 and RYR1/RYR2/RYR3.
* 105548395 [VAPB] inhibits ATF6.
* ATF6 induces expression of DDIT3, HSPA5 and XBP1.
* UBA1/UBA7 binds UBA52 group.
* L-Glutamate activates GRM5, GRIN1 group and GRIA1 group (GRIA1, GRIA2, GRIA3, GRIA4).
* PDYN activates GRIN1 group.
* HTT has lost its interaction with DLG4.
* DLG4 activates GRIN1 group.
* PRKN activates PLCB2 group.
* HTT activates ITPR1/ITPR2/ITPR3.
* ATXN2L group (ATXN2L, ATXN2, ATXN3, 105550026 [ATXN3], 105550045 [ATXN3]) activates ITPR1/ITPR2/ITPR3.
* Calcium cation activates CALM2 group (CALM2, CALML4, CALM3, CALM1, CALML3, CALML5, CALML6).
* CALM2 group activates PPP3CA group (PPP3CA, PPP3CC, PPP3CB, PPP3R2).
* PPP3CA group activates BAD by dephosphorylation.
* BAD indirectly activates 105533249 [CYC] group (105533249 [CYC], 105549520 [CYC], 105553485 [CYC], 105553918 [CYC]).
* 105533249 [CYC] group activates CASP9.
* CASP9 activates CASP3/105552669 [CASP3].
* SOD1/105537633 [SOD1] inhibits HSPA5.
* HSPA5 inhibits ATF6, ERN1 and EIF2AK3.
* ERN1 activates XBP1 and TRAF2.
* TRAF2 activates MAP3K5 and CASP4.
* MAP3K5 activates MAP2K7.
* MAP2K7 activates MAPK9/MAPK8/MAPK10 by phosphorylation.
* XBP1 induces expression of DDIT3.
* EIF2AK3 activates EIF2S1.
* EIF2S1 activates ATF4.
* ATF4 induces expression of DDIT3.
* SNCA inhibits HSPA5.
* Amyloid beta protein 40/Amyloid beta protein 42 activates CACNA1B group (CACNA1B, CACNA1C, CACNA1D, CACNA1F, CACNA1S), CHRNA7 and FAS.
* FAS activates 105544509 [FADD]/105544531 [FADD].
* 105544509 [FADD]/105544531 [FADD] activates CASP8.
* CASP8 activates BID.
* BID activates BAX and BAK1.
* PRNP inhibits CACNA1B group.
* HTT inhibits STX1A.
* STX1A inhibits CACNA1B group.
* PRNP inhibits HSPA5.
* HTT activates MAP3K10.
* MAP3K10 activates MAP2K7 by phosphorylation.
* Rotenone inhibits NDUFV1 group (NDUFV1, NDUFV2, NDUFV3, NDUFA1, NDUFA2, NDUFA3, COXFA4L2, COXFA4, NDUFA5, NDUFA6, NDUFA7, NDUFA8, NDUFA9, NDUFA10, NDUFAB1, NDUFA11, NDUFA12, NDUFA13, NDUFB1, NDUFB2, NDUFB3, NDUFB4, NDUFB5, NDUFB6, NDUFB7, NDUFB8, NDUFB9, NDUFB10, NDUFB11, NDUFS1, NDUFS2, NDUFS3, NDUFS4, NDUFS6, NDUFS7, NDUFS8, NDUFC1, 105552516 [NDUFA3], 105553667 [NDUFA4], 105539723 [NDUFA5], 105531888 [NDUFAB1], 105533683 [NDUFB8], 105537917 [NDUFS5], 105546505 [NDUFC2]).
* FASLG activates FAS.
* 1-Methyl-4-phenylpyridinium inhibits NDUFV1 group.
* PINK1 inhibits NDUFV1 group.
* SNCA inhibits NDUFV1 group.
* TARDBP inhibits NDUFV1 group.
* 105533890 [LRRK2] indirectly activates 105533249 [CYC] group.
* HTT has lost its interaction with the complex of HIP1 + IFT57 + CASP8.
* The complex of HIP1 + IFT57 + CASP8 activates CASP3/105552669 [CASP3].
* CASP4 activates CASP3/105552669 [CASP3].
* Maneb inhibits 105550366 [UQCRFS1] group (105550366 [UQCRFS1], 105536314 [CYC1], 105540380 [QCR1], 105545124 [QCR2], 105531777 [QCR6], 105532363 [QCR6], 105538730 [QCR7], 105531338 [QCR8], 105550714 [QCR9], 105551955 [QCR10]).
* SOD1/105537633 [SOD1] inhibits VDAC1 and TOMM40/TOMM40L.
* SOD1/105537633 [SOD1] indirectly activates Superoxide/Hydrogen peroxide.
* Amyloid beta protein 40/Amyloid beta protein 42 inhibits COX7A2L group (COX7A2L, 105528615 [COX4], 105533155 [COX4], 105539498 [COX4], 105553641 [COX5A], 105554110 [COX5A], 105531657 [COX5B], 105543464 [COX5B], 105527930 [COX6A], 105541474 [COX6A], 105543089 [COX6B], 105551631 [COX6B], 105529563 [COX6C], 105528871 [COX7A], 105537923 [COX7A], 105543058 [COX7A], 105530782 [COX7B], 105538264 [COX7B], 105550036 [COX7C], 105547937 [COX8], 105549087 [COX8]).
* HTT inhibits SDHA group (SDHA, SDHB, SDHC, SDHD, 105537465 [SDHA], 105540160 [SDHB], 105529588 [SDHC], 105548772 [SDHC], 105550790 [SDHC], 105551506 [SDHD]) and 105550366 [UQCRFS1] group.
* BCL2 inhibits VDAC1.
* HTRA2 inhibits 105533249 [CYC] group.
* TRAP1 inhibits 105533249 [CYC] group.
* APAF1 activates CASP9.
* PINK1 has lost its interaction with PRKN.
* PRKN has lost its interaction with MFN1/MFN2.
* Amyloid beta protein 40/Amyloid beta protein 42 activates PPID.
* Amyloid beta protein 40/Amyloid beta protein 42 inhibits HSD17B10.
* HSD17B10 activates VDAC1 group (VDAC1, SLC25A5, SLC25A31, SLC25A4, PPIF, VDAC2, VDAC3, 105554244 [SLC25A4S]).
* VDAC1 group indirectly activates 105533249 [CYC] group.
* PPID activates VDAC1 group.
* PARK7 has lost its interaction with BCL2L1.
* BCL2L1 has lost its interaction with BAX.
* BAX indirectly activates 105533249 [CYC] group.
* PRKN has lost its interaction with BAX.
* TNF activates TNFRSF1A/TNFRSF1B.
* TNFRSF1A/TNFRSF1B activates DAXX.
* DAXX activates MAP3K5.
* MAP3K5 activates MAP2K3 and MAP2K6 by phosphorylation.
* MAP2K3 activates MAPK11 group (MAPK11, MAPK12, MAPK14, MAPK13) by phosphorylation.
* MAP2K6 activates MAPK11 group by phosphorylation.
* OPTN has lost its interaction with MAP1LC3B/MAP1LC3A/MAP1LC3C.
* NEFL inhibits KIF5C group (KIF5C, KIF5B, KIF5A, KLC3, KLC4, KLC2, 105547973 [KLC]).
* The complex of TBK1 + TANK activates SMCR8 by phosphorylation.
* The complex of TBK1 + TANK has lost its interaction with SQSTM1.
* SQSTM1 has lost its interaction with MAP1LC3B/MAP1LC3A/MAP1LC3C.
* RAB1A has lost its interaction with C9orf72.
* C9orf72 has lost its interaction with the complex of ULK1/ULK2 + ATG13 + ATG101.
* The complex of ULK1/ULK2 + ATG13 + ATG101 activates the complex of BECN2/BECN1 + PIK3R4 by phosphorylation.
* AMBRA1 activates BECN2/BECN1 by phosphorylation.
* HTT inhibits BECN2/BECN1.
* ATXN3/105550026 [ATXN3]/105550045 [ATXN3] has lost its interaction with BECN2/BECN1.
* ALS2 has lost its interaction with RAB5A.
* ALS2 binds RAC1/105546567 [RAC1].
* PSEN1 activates GSK3B.
* GSK3B inhibits KIF5C group by phosphorylation.
* NEFM inhibits KIF5C group.
* NEFH inhibits KIF5C group.
* MTOR inhibits ULK1/ULK2.
* ATG101 activates RB1CC1 by phosphorylation.
* The complex of BECN2/BECN1 + PIK3R4 + NRBF2 + PIK3C3 + ATG14 activates 1-Phosphatidyl-1D-myo-inositol 3-phosphate.
* 1-Phosphatidyl-1D-myo-inositol 3-phosphate activates WIPI1/WIPI2 and ZFYVE1.
* ATG2B/ATG2A binds WIPI1/WIPI2.
* Calcium cation activates PPP3CA group and CAPN1/CAPN2.
* CAPN1/CAPN2 activates CDK5R1.
* PPP3CA group activates GSK3B.
* GSK3B activates MAPT/105555243 [MAPT] by phosphorylation.
* MAPT/105555243 [MAPT] inhibits TUBA4A group (TUBA4A, TUBAL3, TUBA8, TUBA1C, 105532182 [TUBA], 105544901 [TUBA], 105544902 [TUBA], 105551099 [TUBA]) and TUBB4A group (TUBB4A, TUBB6, TUBB1, TUBB, 105532706 [TUBB], 105532707 [TUBB], 105542853 [TUBB], 105542854 [TUBB], 105543294 [TUBB], 105543301 [TUBB]).
* CALM2 group activates CAMK2B group (CAMK2B, CAMK2A, CAMK2G, CAMK2D).
* CAMK2B group activates MAPT/105555243 [MAPT] by phosphorylation.
* CDK5R1 activates MAPT/105555243 [MAPT] by phosphorylation.
* PRNP activates GSK3B and CSNK2A2/CSNK2A1/CSNK2B.
* CSNK2A2/CSNK2A1/CSNK2B inhibits KIF5C group by phosphorylation.
* HTT activates MAPK9/MAPK8/MAPK10.
* MAPK9/MAPK8/MAPK10 inhibits KIF5C group by phosphorylation.
* FZD7 group (FZD7, FZD1, FZD2, FZD3, FZD4, FZD5, FZD6, FZD10) activates DVL3/DVL2/DVL1.
* DVL3/DVL2/DVL1 inhibits GSK3B.
* GSK3B inhibits CTNNB1 by phosphorylation.
* CDK5 activates MAPT/105555243 [MAPT] by phosphorylation.
* SOD1/105537633 [SOD1] inhibits DNAH9 group (DNAH9, DNAH17, DNAH11, DNAH6, DNAH3, DNAH1, DNAH8, DNAH10, DNAH5, DNAH2, DNAH7, DNAH12, DNALI1, DNAI1, DNAI2, DNAL1, DNAL4).
* Amyloid beta protein 40/Amyloid beta protein 42 activates AGER.
* Amyloid beta protein 40/Amyloid beta protein 42 indirectly activates DKK2/DKK1/DKK4.
* DKK2/DKK1/DKK4 inhibits WNT1 group (WNT1, WNT2, WNT2B, WNT3A, WNT3, WNT4, WNT5B, WNT5A, WNT6, WNT7A, WNT7B, WNT8A, WNT8B, WNT9A, WNT9B, WNT10A, WNT10B, WNT11, WNT16).
* WNT1 group activates the complex of LRP5/LRP6 + FZD7 group.
* AGER activates HRAS/KRAS/NRAS and NOX1/CYBB/NOX4.
* NOX1/CYBB/NOX4 activates Superoxide.
* Superoxide activates RELA/NFKB1.
* RELA/NFKB1 induces expression of NOS2, PTGS2, TNF, IL6, IL1A/IL1B and CSF1.
* HRAS/KRAS/NRAS activates ARAF/BRAF/RAF1.
* ARAF/BRAF/RAF1 activates MAP2K1/MAP2K2 by phosphorylation.
* MAP2K1/MAP2K2 activates MAPK3/MAPK1 by phosphorylation.
* [Protein]-N(epsilon)-(carboxymethyl)lysine/[Protein]-N(epsilon)-(carboxyethyl)lysine/[Protein]-pyrraline activates AGER.

Genes:
* WNT2 (105540833): protein Wnt-2 [K00182]
* WNT2B (105554323): protein Wnt-2b isoform X1 [K00182]
* SDHA (105528135): succinate dehydrogenase [ubiquinone] flavoprotein subunit, mitochondrial [K00234; EC 1.3.5.1]
* 105537465: succinate dehydrogenase [ubiquinone] flavoprotein subunit, mitochondrial isoform X1 [K00234; EC 1.3.5.1]
* 105540160: succinate dehydrogenase [ubiquinone] iron-sulfur subunit, mitochondrial-like isoform X1 [K00235; EC 1.3.5.1]
* SDHB (105552727): succinate dehydrogenase [ubiquinone] iron-sulfur subunit, mitochondrial [K00235; EC 1.3.5.1]
* 105529588: succinate dehydrogenase cytochrome b560 subunit, mitochondrial-like isoform X1 [K00236]
* SDHC (105536578): succinate dehydrogenase cytochrome b560 subunit, mitochondrial isoform X1 [K00236]
* 105548772: LOW QUALITY PROTEIN: succinate dehydrogenase cytochrome b560 subunit, mitochondrial-like [K00236]
* 105550790: succinate dehydrogenase cytochrome b560 subunit, mitochondrial-like isoform X1 [K00236]
* SDHD (105537410): succinate dehydrogenase [ubiquinone] cytochrome b small subunit, mitochondrial [K00237]
* 105551506: LOW QUALITY PROTEIN: succinate dehydrogenase [ubiquinone] cytochrome b small subunit, mitochondrial-like [K00237]
* WNT3A (105528825): protein Wnt-3a [K00312]
* WNT3 (105555138): proto-oncogene Wnt-3 [K00312]
* WNT4 (105546827): protein Wnt-4 [K00408]
* 105550366: cytochrome b-c1 complex subunit Rieske, mitochondrial [K00411; EC 7.1.1.8]
* 105536314: cytochrome c1, heme protein, mitochondrial isoform X1 [K00413]
* 105540380: cytochrome b-c1 complex subunit 1, mitochondrial [K00414]
* 105545124: cytochrome b-c1 complex subunit 2, mitochondrial [K00415]
* 105531777: cytochrome b-c1 complex subunit 6, mitochondrial [K00416]
* 105532363: cytochrome b-c1 complex subunit 6, mitochondrial [K00416]
* 105538730: cytochrome b-c1 complex subunit 7 isoform X1 [K00417]
* 105531338: cytochrome b-c1 complex subunit 8 [K00418]
* 105550714: cytochrome b-c1 complex subunit 9 [K00419]
* 105551955: cytochrome b-c1 complex subunit 10 [K00420]
* GPX7 (105534944): glutathione peroxidase 7 [K00432; EC 1.11.1.9]
* GPX2 (105538447): LOW QUALITY PROTEIN: glutathione peroxidase 2 [K00432; EC 1.11.1.9]
* GPX1 (105540354): LOW QUALITY PROTEIN: glutathione peroxidase 1 [K00432; EC 1.11.1.9]
* GPX3 (105543416): LOW QUALITY PROTEIN: glutathione peroxidase 3 [K00432; EC 1.11.1.9]
* GPX6 (105547609): LOW QUALITY PROTEIN: glutathione peroxidase 6 [K00432; EC 1.11.1.9]
* GPX5 (105547610): epididymal secretory glutathione peroxidase isoform X1 [K00432; EC 1.11.1.9]
* GPX8 (105551503): probable glutathione peroxidase 8 isoform X1 [K00432; EC 1.11.1.9]
* WNT5B (105529879): protein Wnt-5b isoform X1 [K00444]
* WNT5A (105552688): protein Wnt-5a isoform X1 [K00444]
* WNT6 (105528048): protein Wnt-6 [K00445]
* WNT7A (105542188): protein Wnt-7a [K00572]
* WNT7B (105542469): protein Wnt-7b [K00572]
* WNT8A (105531286): protein Wnt-8a [K00714]
* WNT8B (105537750): protein Wnt-8b [K00714]
* PIK3C3 (105528857): phosphatidylinositol 3-kinase catalytic subunit type 3 isoform X1 [K00914; EC 2.7.1.137]
* WNT9A (105528826): protein Wnt-9a [K01064]
* WNT9B (105555135): protein Wnt-9b [K01064]
* PLCG1 (105535768): 1-phosphatidylinositol 4,5-bisphosphate phosphodiesterase gamma-1 isoform X1 [K01116; EC 3.1.4.11]
* WNT10A (105528049): protein Wnt-10a [K01357]
* WNT10B (105544910): protein Wnt-10b [K01357]
* CAPN1 (105549135): calpain-1 [K01367; EC 3.4.22.52]
* WNT11 (105546318): protein Wnt-11 [K01384]
* WNT16 (105550897): protein Wnt-16 isoform X1 [K01558]
* APAF1 (105548296): apoptotic protease-activating factor 1 isoform X1 [K02084]
* APC (105529034): adenomatous polyposis coli protein [K02085]
* APC2 (105551991): adenomatous polyposis coli protein 2 [K02085]
* CDK5 (105542703): cyclin-dependent-like kinase 5 [K02090; EC 2.7.11.22]
* CTNNB1 (105542652): catenin beta-1 isoform X1 [K02105]
* ATP5PB (105554307): ATP synthase F(0) complex subunit B1, mitochondrial [K02127]
* ATP5MC3 (105548040): ATP synthase F(0) complex subunit C3, mitochondrial isoform X1 [K02128]
* ATP5MC2 (105548527): ATP synthase F(0) complex subunit C2, mitochondrial isoform X1 [K02128]
* 105549301: ATP synthase F(0) complex subunit C2, mitochondrial [K02128]
* ATP5MC1 (105553294): ATP synthase F(0) complex subunit C1, mitochondrial isoform X1 [K02128]
* 105544969: ATP synthase-coupling factor 6, mitochondrial-like [K02131]
* ATP5PF (105545476): ATP synthase-coupling factor 6, mitochondrial isoform X1 [K02131]
* 105532785: LOW QUALITY PROTEIN: ATP synthase subunit alpha, mitochondrial-like [K02132]
* ATP5F1A (105538285): ATP synthase subunit alpha, mitochondrial [K02132]
* ATP5F1B (105545548): ATP synthase subunit beta, mitochondrial [K02133; EC 7.1.2.2]
* ATP5F1D (105551985): ATP synthase subunit delta, mitochondrial [K02134]
* ATP5F1E (105548343): ATP synthase subunit epsilon, mitochondrial [K02135]
* ATP5F1C (105535712): ATP synthase subunit gamma, mitochondrial isoform X1 [K02136]
* 105533182: ATP synthase subunit O, mitochondrial [K02137]
* ATP5PO (105553154): ATP synthase subunit O, mitochondrial isoform X1 [K02137]
* 105531850: ATP synthase subunit d, mitochondrial [K02138]
* ATP5PD (105536822): ATP synthase subunit d, mitochondrial isoform X1 [K02138]
* AXIN1 (105529686): axin-1 [K02157]
* BAD (105549098): bcl2-associated agonist of cell death [K02158]
* BAX (105539167): apoptosis regulator BAX isoform X1 [K02159]
* BCL2 (105535165): apoptosis regulator Bcl-2 isoform X1 [K02161]
* DKK2 (105546568): dickkopf 1/2/4 [K02165]
* DKK1 (105546948): dickkopf 1/2/4 [K02165]
* DKK4 (105554538): dickkopf 1/2/4 [K02165]
* CALM2 (105528838): calmodulin isoform X1 [K02183]
* CALML4 (105530955): LOW QUALITY PROTEIN: calmodulin-like protein 4 [K02183]
* CALM3 (105531569): calmodulin isoform X1 [K02183]
* CALM1 (105535291): calmodulin isoform X1 [K02183]
* CALML3 (105535727): calmodulin-like protein 3 [K02183]
* CALML5 (105535728): calmodulin-like protein 5 [K02183]
* CALML6 (105544662): calmodulin-like protein 6 isoform X1 [K02183]
* 105552669: caspase 3 [K02187; EC 3.4.22.56]
* CASP3 (105553959): caspase-3 [K02187; EC 3.4.22.56]
* FZD2 (105543809): frizzled-2 [K02235]
* 105528615: cytochrome c oxidase subunit 4 isoform 1, mitochondrial-like [K02263]
* 105533155: uncharacterized protein LOC105533155 isoform X1 [K02263]
* 105539498: cytochrome c oxidase subunit 4 isoform 2, mitochondrial [K02263]
* 105553641: LOW QUALITY PROTEIN: cytochrome c oxidase subunit 5A, mitochondrial-like [K02264]
* 105554110: cytochrome c oxidase subunit 5A, mitochondrial [K02264]
* 105531657: cytochrome c oxidase subunit 5B, mitochondrial [K02265]
* 105543464: cytochrome c oxidase subunit 5B, mitochondrial [K02265]
* 105527930: cytochrome c oxidase subunit 6A1, mitochondrial [K02266]
* 105541474: cytochrome c oxidase subunit 6A2, mitochondrial isoform X1 [K02266]
* 105543089: cytochrome c oxidase subunit 6B1 isoform X1 [K02267]
* 105551631: cytochrome c oxidase subunit 6B2 [K02267]
* 105529563: cytochrome c oxidase subunit 6C [K02268]
* 105528871: cytochrome c oxidase subunit 7A2, mitochondrial [K02270]
* 105537923: cytochrome c oxidase subunit 7A2, mitochondrial [K02270]
* COX7A2L (105538345): cytochrome c oxidase subunit 7A-related protein, mitochondrial [K02270]
* 105543058: cytochrome c oxidase subunit 7A1, mitochondrial [K02270]
* 105530782: cytochrome c oxidase subunit 7B, mitochondrial isoform X1 [K02271]
* 105538264: cytochrome c oxidase subunit 7B2, mitochondrial [K02271]
* 105550036: cytochrome c oxidase subunit 7C, mitochondrial [K02272]
* 105547937: cytochrome c oxidase subunit 8C, mitochondrial [K02273]
* 105549087: cytochrome c oxidase subunit 8A, mitochondrial [K02273]
* DAXX (105544171): death domain-associated protein 6 [K02308]
* FZD3 (105542358): frizzled-3 [K02329]
* DVL3 (105541030): segment polarity protein dishevelled homolog DVL-3 [K02353]
* DVL2 (105549903): segment polarity protein dishevelled homolog DVL-2 isoform X1 [K02353]
* DVL1 (105555178): LOW QUALITY PROTEIN: segment polarity protein dishevelled homolog DVL-1 [K02353]
* FZD4 (105543131): frizzled-4 [K02354]
* 105544509: FAS-associated death domain protein [K02373]
* 105544531: FAS-associated death domain protein [K02373]
* FZD5 (105549403): frizzled-5 [K02375]
* FZD6 (105542117): frizzled-6 isoform X1 [K02376]
* FZD7 (105535410): frizzled-7 [K02432]
* FZD1 (105550966): LOW QUALITY PROTEIN: frizzled-1 [K02432]
* NFKB1 (105548314): nuclear factor NF-kappa-B p105 subunit isoform X1 [K02580]
* PRKCA (105548239): protein kinase C alpha type [K02677; EC 2.7.11.13]
* PSMA1 (105553483): proteasome subunit alpha type-1 isoform X1 [K02725; EC 3.4.25.1]
* PSMA2 (105550244): proteasome subunit alpha type-2 [K02726; EC 3.4.25.1]
* PSMA3 (105546399): proteasome subunit alpha type-3 isoform X1 [K02727; EC 3.4.25.1]
* PSMA4 (105541609): proteasome subunit alpha type-4 isoform X1 [K02728; EC 3.4.25.1]
* PSMA5 (105530954): proteasome subunit alpha type-5 isoform X1 [K02729; EC 3.4.25.1]
* PSMA6 (105550159): proteasome subunit alpha type-6 isoform X1 [K02730; EC 3.4.25.1]
* PSMA8 (105545221): proteasome subunit alpha type-7-like isoform X1 [K02731; EC 3.4.25.1]
* PSMA7 (105548402): proteasome subunit alpha type-7 [K02731; EC 3.4.25.1]
* PSMB1 (105542029): proteasome subunit beta type-1 isoform X1 [K02732; EC 3.4.25.1]
* PSMB2 (105550661): proteasome subunit beta type-2 isoform X1 [K02734; EC 3.4.25.1]
* PSMB3 (105542985): proteasome subunit beta type-3 [K02735; EC 3.4.25.1]
* PSMB4 (105534724): proteasome subunit beta type-4 isoform X1 [K02736; EC 3.4.25.1]
* PSMB5 (105547177): proteasome subunit beta type-5 isoform X1 [K02737; EC 3.4.25.1]
* PSMB6 (105539966): proteasome subunit beta type-6 isoform X1 [K02738; EC 3.4.25.1]
* PSMB7 (105545655): proteasome subunit beta type-7 [K02739; EC 3.4.25.1]
* HRAS (105549333): GTPase HRas isoform X1 [K02833]
* FZD10 (105541081): frizzled-10 [K02842]
* 105531859: ubiquitin-like [K02927]
* 105535607: ubiquitin-60S ribosomal protein L40-like [K02927]
* UBA52 (105547071): ubiquitin-60S ribosomal protein L40 isoform X1 [K02927]
* 105536598: ubiquitin-40S ribosomal protein S27a [K02977]
* RPS27A (105551330): ubiquitin-40S ribosomal protein S27a [K02977]
* PSMD2 (105541024): 26S proteasome non-ATPase regulatory subunit 2 [K03028]
* PSMD4 (105534732): 26S proteasome non-ATPase regulatory subunit 4 [K03029]
* PSMD14 (105547714): 26S proteasome non-ATPase regulatory subunit 14 [K03030]
* PSMD8 (105534582): 26S proteasome non-ATPase regulatory subunit 8 isoform X1 [K03031]
* PSMD1 (105552414): 26S proteasome non-ATPase regulatory subunit 1 isoform X1 [K03032]
* PSMD3 (105553052): 26S proteasome non-ATPase regulatory subunit 3 [K03033]
* PSMD12 (105553193): 26S proteasome non-ATPase regulatory subunit 12 isoform X1 [K03035]
* PSMD11 (105548703): 26S proteasome non-ATPase regulatory subunit 11 [K03036]
* PSMD6 (105539886): LOW QUALITY PROTEIN: 26S proteasome non-ATPase regulatory subunit 6 [K03037]
* PSMD7 (105537186): 26S proteasome non-ATPase regulatory subunit 7 [K03038]
* PSMD13 (105530811): 26S proteasome non-ATPase regulatory subunit 13 [K03039]
* PSMC2 (105543319): 26S protease regulatory subunit 7 [K03061]
* PSMC1 (105535289): 26S protease regulatory subunit 4 isoform X1 [K03062]
* PSMC4 (105542428): 26S protease regulatory subunit 6B isoform X1 [K03063]
* PSMC6 (105553601): 26S protease regulatory subunit 10B [K03064]
* PSMC3 (105554823): 26S protease regulatory subunit 6A isoform X1 [K03065]
* PSMC5 (105551722): 26S protease regulatory subunit 8 isoform X1 [K03066]
* LRP5 (105544492): low density lipoprotein receptor-related protein 5/6 [K03068]
* LRP6 (105549218): low density lipoprotein receptor-related protein 5/6 [K03068]
* GSK3B (105544615): glycogen synthase kinase-3 beta isoform X1 [K03083; EC 2.7.11.26]
* CSNK2A2 (105533374): casein kinase II subunit alpha' [K03097; EC 2.7.11.1]
* CSNK2A1 (105539528): casein kinase II subunit alpha isoform X1 [K03097; EC 2.7.11.1]
* CSNK2B (105554167): casein kinase II subunit beta isoform X1 [K03115]
* TNF (105554159): tumor necrosis factor [K03156]
* TNFRSF1A (105541778): tumor necrosis factor receptor superfamily member 1A [K03158]
* TRAF2 (105543266): TNF receptor-associated factor 2 [K03173; EC 2.3.2.27]
* UBA1 (105541685): ubiquitin-like modifier-activating enzyme 1 isoform X1 [K03178; EC 6.2.1.45]
* WNT1 (105544955): proto-oncogene Wnt-1 [K03209]
* EIF2S1 (105549624): eukaryotic translation initiation factor 2 subunit 1 [K03237]
* CAT (105528698): catalase [K03781; EC 1.11.1.6]
* CAPN2 (105554489): calpain-2 catalytic subunit isoform X1 [K03853; EC 3.4.22.53]
* NDUFS1 (105549398): LOW QUALITY PROTEIN: NADH-ubiquinone oxidoreductase 75 kDa subunit, mitochondrial [K03934; EC 7.1.1.2]
* NDUFS2 (105536733): NADH dehydrogenase [ubiquinone] iron-sulfur protein 2, mitochondrial isoform X1 [K03935; EC 7.1.1.2]
* NDUFS3 (105554828): NADH dehydrogenase [ubiquinone] iron-sulfur protein 3, mitochondrial [K03936; EC 7.1.1.2]
* NDUFS4 (105553460): NADH dehydrogenase [ubiquinone] iron-sulfur protein 4, mitochondrial [K03937]
* 105537917: LOW QUALITY PROTEIN: NADH dehydrogenase [ubiquinone] iron-sulfur protein 5-like [K03938]
* NDUFS6 (105531487): NADH dehydrogenase [ubiquinone] iron-sulfur protein 6, mitochondrial [K03939]
* NDUFS7 (105551946): NADH dehydrogenase [ubiquinone] iron-sulfur protein 7, mitochondrial isoform X1 [K03940; EC 7.1.1.2]
* NDUFS8 (105544487): NADH dehydrogenase [ubiquinone] iron-sulfur protein 8, mitochondrial isoform X1 [K03941; EC 7.1.1.2]
* NDUFV1 (105544481): NADH dehydrogenase [ubiquinone] flavoprotein 1, mitochondrial isoform X1 [K03942; EC 7.1.1.2]

This pathway is Pathways of neurodegeneration - multiple diseases - Mandrillus leucophaeus (drill).
KEGG pathway mleu05022
Class: Human Diseases > Neurodegenerative disease
